Organism: Physcomitrium patens
Source: MapMan bin assignment (MapMan store resource 542)

Genes assigned to this bin (11):
pp3c9_20090v3.1, pp3c21_7130v3.1, pp3c17_16470v3.1, pp3c13_13320v3.1, pp3c18_16640v3.1, pp3c4_7328v3.1, pp3c1_26530v3.1, pp3c4_7320v3.1, pp3c15_15020v3.1, pp3c2_3370v3.1, pp3c1_26600v3.1

MapMan bin: RNA biosynthesis > transcriptional regulation > B3  transcription factor superfamily > transcription factor (LAV-ABI3)
Identifier: 15.5.5.5
Parent bin: RNA biosynthesis > transcriptional regulation > B3  transcription factor superfamily
